Archaeal ribosomal proteins in Candidatus Izimaplasma bacterium HR1

Genome GCA_000755705.1 (Mycoplasmota); 1 of 33 orthologous groups present.

- Rpl7Ae, Ribosomal protein L7Ae (RNA K-turn-binding protein) (COG1358): KQ51_00843 (AIO18723.1, 100 aa)
Not found in this genome: RPP1A (COG2058), RPL13 (COG4352), RPL14A (COG2163), RPL15A (COG1632), RPL18A (COG1727), RPL19A (COG2147), RPL20A (COG2157), RPL21A (COG2139), RPL24A (COG2075), RPL30E (COG1911), RPL31A (COG2097), Rpl32e (COG1717), RPL34A (COG2174), Rpl35A (COG2451), RPL43A (COG1997), RPL37A (COG2126), RPL39 (COG2167), RPL40A (COG1552), RPL42A (COG1631), RPS3A (COG1890), RPS4A (COG1471), RPS6A (COG2125), RPS8A (COG2007), RPS17A (COG1383), RPS19A (COG2238), RPS24A (COG2004), RPS25 (COG4901), RPS26B (COG4830), RPS27ae (COG1998), RPS27A (COG2051), RPS28A (COG2053), RPS30 (COG4919)
